Organism: Mus musculus (translated from human by orthology)

Regulation collected from pathway and interaction resources:
1. E2f4 (Transcription factor E2F4) regulates transcription of [this gene product] [HTRIdb; PMID 17531812]

Target: Ccdc122
Identifier: Q8BVN0
Protein name: Coiled-coil domain-containing protein 122